Organism: Marchantia polymorpha
Source: MapMan bin assignment (MapMan store resource 538)

Genes assigned to this bin (6):
mapoly0002s0112, mapoly0034s0111, mapoly0053s0016, mapoly0102s0026, mapoly0214s0011, mapoly0218s0011

MapMan bin: Chromatin organisation > chromatin structure > DNA wrapping > histone (H2B)
Identifier: 12.1.1.2
Parent bin: Chromatin organisation > chromatin structure > DNA wrapping
